Mycolic acid biosynthesis in Gordonia namibiensis NBRC 108229

Class: Lipid metabolism. Proteins placed by automatic annotation (unreviewed entries).

Member: enoyl-[acyl-carrier-protein] reductase (NADH) (EC 1.3.1.9). Genes: fabI (GONAM_44_00060, K6XCG6)
  a 2,3-saturated acyl-[ACP] + NAD(+) = a (2E)-enoyl-[ACP] + NADH + H(+) [RHEA:10240]
  a 2,3-saturated acyl-CoA + NAD(+) = a (2E)-enoyl-CoA + NADH + H(+) [RHEA:18177]
Other members. Genes: fabF (GONAM_02_01050, K6VQV1), fabF (GONAM_32_00580, K6VZN8)
